Fumarate hydratase-deficient papillary renal cell carcinoma
Sus scrofa pathway, WikiPathways WP4241
This pathway was inferred from Homo sapiens pathway WP4241.gpml (WP4241_r142525) with a 90.0% conversion rate.
Classified as: epithelial cell; papillary renal cell carcinoma; disease pathway

Renal cell carcinoma (RCC), the most common form of kidney cancer in adults, is not a single disease but rather a collection of different tumor types driven by distinct genetic changes that arise within the same tissue. Papillary RCC represents 15 to 20 percent of RCC diagnoses and can manifest as an aggressive, solitary tumor or as multiple, slow-growing tumors. Papillary RCC itself has two main subtypes, type 1 and type 2, that are distinguished histologically. Little is currently known about the genetic basis of non-hereditary papillary RCC and patients receive treatment simply based on disease stage. If caught early, the disease can usually be cured surgically. From https://ccr.cancer.gov/news/article/understanding-papillary-renal-cell-carcinoma

Based on KEGG

Steps of the pathway (the order is not curated; it follows the arrows of the diagram):
1. (EPAS1, HIF1A) leads to Degradation [epithelial cell of proximal renal tubule] (dashed line)
2. (EPAS1, HIF1A) leads to HIF1A:ARNT:CREBBP:EP300 complex (with (CREBBP, EP300), ARNT [nucleus])
3. HIF1A:ARNT:CREBBP:EP300 complex -> SLC2A1 [nucleus] (transcription/translation)
4. HIF1A:ARNT:CREBBP:EP300 complex -> VEGFA [nucleus] (transcription/translation)
5. HIF1A:ARNT:CREBBP:EP300 complex -> (TGFB1, TGFB2, TGFB3) (transcription/translation)
6. HIF1A:ARNT:CREBBP:EP300 complex -> PDGFB [nucleus] (transcription/translation)
7. HIF1A:ARNT:CREBBP:EP300 complex -> TGFA [nucleus] (transcription/translation)
8. SLC2A1 [nucleus] leads to Glucose transport [nucleus] (dashed line)
9. Glucose transport [nucleus] leads to Increased nutrients and oxygen [nucleus] (dashed line)
10. VEGFA [nucleus] leads to Angiogenesis [nucleus] (dashed line)
11. (TGFB1, TGFB2, TGFB3) leads to Angiogenesis [nucleus] (dashed line)
12. PDGFB [nucleus] leads to Autocrine growth stimulation [nucleus] (dashed line)
13. PDGFB [nucleus] leads to Angiogenesis [nucleus] (dashed line)
14. Autocrine growth stimulation [nucleus] leads to Cell proliferation [nucleus] (dashed line)
15. TGFA [nucleus] leads to Autocrine growth stimulation [nucleus] (dashed line)
16. Fumarate [mitochondrion] inhibits (EGLN1, EGLN2, EGLN3)
17. Fumarate [mitochondrion] leads to L-malate [mitochondrion] (catalysed by FH [mitochondrion])
18. (TFE3, PRCC) -> CDKN1A [nucleus] (transcription/translation) (PMID 25048860)
19. (TFEB, COL21A1, CADM2) -> CTSK [nucleus] (transcription/translation) (PMID 26536169)
20. (TFE3, SFPQ, DVL2) -> (CTSK, BIRC7, DIAPH1, HIF1A) (transcription/translation) (PMID 26536169)

Gene products (33): FH, EPAS1, SETD2, TFE3, PRCC, CDKN1A, SFPQ, DVL2, CTSK, BIRC7, DIAPH1, HIF1A, TFEB, COL21A1, CADM2, EGLN1, EGLN2, EGLN3, ELOC, ELOB, VHL, RBX1, CUL2, ARNT, CREBBP, EP300, SLC2A1, VEGFA, TGFB1, TGFB2, TGFB3, PDGFB, TGFA

Small molecules: oxygen (CHEBI:25805), Fumarate (CHEBI:18012), L-malate (CHEBI:15589)

Linked pathways: Citrate cycle; VEGF signaling; TGFb signaling pathway
Diagram labels: Normoxia; Mitochondrion; Ubiquitination; Epithelial cell of proximal renal tubule; Gene fusions; Nucleus
References:
- Medendorp K et al. (2009) The renal cell carcinoma-associated oncogenic fusion protein PRCCTFE3 provokes p21 WAF1/CIP1-mediated cell cycle delay. Exp Cell Res. PMID 19422821
- Renal Cell Carcinoma https://www.kegg.jp/pathway/hsa05211.
- Sudarshan S et al. (2007) HIF and fumarate hydratase in renal cancer. Br J Cancer. PMID 17211469
- Skalsky YM et al. (2001) PRCC, the commonest TFE3 fusion partner in papillary renal carcinoma is associated with pre-mRNA splicing factors. Oncogene. PMID 11313942
- Kauffman EC et al. (2014) Molecular genetics and cellular features of TFE3 and TFEB fusion kidney cancers. Nat Rev Urol. PMID 25048860
- Linehan WM et al. (2016) Comprehensive Molecular Characterization of Papillary Renal-Cell Carcinoma. N Engl J Med. PMID 26536169